Transport, extracellular in Micrococcus lylae NBRC 15355
Subsystem of EMBL GEMs Micrococcus lylae NBRC 15355, a genome-scale metabolic model of Micrococcus lylae NBRC 15355. It holds 31 reactions and 23 genes.
The model file names no subsystems; reactions are grouped by the subsystem or pathway that their identifiers have in BiGG, VMH, KEGG or MetaCyc, so a group may be only a fragment of its pathway.

1. Acetoacetate transport via proton symport
   Acetoacetate [extracellular space] + H+ [extracellular space] <=> Acetoacetate [cytosol] + H+ [cytosol]
   Genes: WP_082740114.1

2. Acetaldehyde reversible transport
   Acetaldehyde [extracellular space] <=> Acetaldehyde [cytosol]
   Genes: none (spontaneous)

3. L alanine reversible transport via proton symport
   L-Alanine [extracellular space] + H+ [extracellular space] <=> L-Alanine [cytosol] + H+ [cytosol]
   Genes: WP_067189291.1

4. ARGtiDF
   L-Arginine [extracellular space] <=> L-Arginine [cytosol]
   Genes: WP_067190945.1

5. Butyrate transport via proton symport, reversible
   Butyrate (n-C4:0) [extracellular space] + H+ [extracellular space] <=> Butyrate (n-C4:0) [cytosol] + H+ [cytosol]
   Genes: WP_082740114.1

6. Choline transport via proton symport
   Choline [extracellular space] + H+ [extracellular space] <=> Choline [cytosol] + H+ [cytosol]
   Genes: WP_082739704.1

7. CO2 transporter via diffusion
   CO2 [extracellular space] <=> CO2 [cytosol]
   Genes: none (spontaneous)

8. D lactate transport via proton symport
   H+ [extracellular space] + D-Lactate [extracellular space] <=> H+ [cytosol] + D-Lactate [cytosol]
   Genes: WP_067189549.1

9. Ethanolamine transport via diffusion  extracellular
   Ethanolamine [extracellular space] <=> Ethanolamine [cytosol]

10. Glyceraldehyde facilitated diffusion
   D-Glyceraldehyde [extracellular space] <=> D-Glyceraldehyde [cytosol]
   Genes: WP_067189988.1

11. Glycolate transport via proton symport, reversible
   Glycolate [extracellular space] + H+ [extracellular space] <=> Glycolate [cytosol] + H+ [cytosol]
   Genes: WP_067189549.1

12. Glycerol transport via channel
   Glycerol [cytosol] <=> Glycerol [extracellular space]
   Genes: WP_067189988.1

13. H2O transport via diffusion
   H2O [extracellular space] <=> H2O [cytosol]
   Genes: none (spontaneous)

14. H2St
   Hydrogen sulfide [extracellular space] <=> Hydrogen sulfide [cytosol]
   Genes: none (spontaneous)

15. Potassium reversible transport  via proton symport
   H+ [extracellular space] + Potassium [extracellular space] => H+ [cytosol] + Potassium [cytosol]
   Genes: WP_067191092.1 or WP_082739875.1 or (WP_067191092.1 and WP_082739881.1)

16. L lactate reversible transport via proton symport
   H+ [extracellular space] + L-Lactate [extracellular space] <=> H+ [cytosol] + L-Lactate [cytosol]
   Genes: WP_067189549.1

17. L lysine reversible transport via proton symport
   H+ [extracellular space] + L-Lysine [extracellular space] => H+ [cytosol] + L-Lysine [cytosol]
   Genes: WP_067191453.1

18. LYStiDF
   L-Lysine [extracellular space] <=> L-Lysine [cytosol]
   Genes: WP_067190945.1

19. Sodium proton antiporter  HNA is 11
   Sodium [cytosol] + H+ [extracellular space] => H+ [cytosol] + Sodium [extracellular space]
   Genes: WP_067189645.1 or WP_067189647.1 or WP_067189673.1 or WP_082739620.1 or WP_082739682.1

20. Ammonia reversible transport
   Ammonium [extracellular space] <=> Ammonium [cytosol]
   Genes: WP_067190293.1 (can also be spontaneous)

21. O2 transport  diffusion
   O2 [extracellular space] <=> O2 [cytosol]
   Genes: none (spontaneous)

22. Phosphate reversible transport via symport
   H+ [extracellular space] + Phosphate [extracellular space] <=> H+ [cytosol] + Phosphate [cytosol]
   Genes: WP_067189412.1 or WP_067191029.1

23. Pantothenate reversible transport via proton symport
   H+ [extracellular space] + (R)-Pantothenate [extracellular space] <=> H+ [cytosol] + (R)-Pantothenate [cytosol]
   Genes: WP_067189804.1

24. Pantothenate sodium symporter
   Sodium [extracellular space] + (R)-Pantothenate [extracellular space] <=> Sodium [cytosol] + (R)-Pantothenate [cytosol]
   Genes: WP_067187926.1

25. L proline reversible transport via proton symport
   H+ [extracellular space] + L-Proline [extracellular space] <=> H+ [cytosol] + L-Proline [cytosol]
   Genes: WP_067189154.1 or WP_067190785.1

26. Na+/Proline-L symporter
   Sodium [extracellular space] + L-Proline [extracellular space] => Sodium [cytosol] + L-Proline [cytosol]
   Genes: WP_067189154.1

27. Spermidine transport out via proton antiport
   Spermidine [cytosol] + H+ [extracellular space] => H+ [cytosol] + Spermidine [extracellular space]
   Genes: WP_067190297.1

28. Succinate transport via proton symport
   H+ [extracellular space] + Succinate [extracellular space] <=> H+ [cytosol] + Succinate [cytosol]

29. Urea transport via facilitate diffusion
   Urea [extracellular space] <=> Urea [cytosol]
   Genes: WP_067189988.1

30. Ornithine transport via diffusion
   Ornithine [extracellular space] <=> Ornithine [cytosol]
   Genes: WP_067190945.1

31. Putrescine/ornithine antiporter
   Ornithine [cytosol] + Putrescine [extracellular space] <=> Putrescine [cytosol] + Ornithine [extracellular space]

Genes: WP_082740114.1, WP_067189291.1, WP_067190945.1, WP_082739704.1, WP_067189549.1, WP_067189988.1, WP_067191092.1, WP_082739875.1, WP_082739881.1, WP_067191453.1, WP_067189645.1, WP_067189647.1, WP_067189673.1, WP_082739620.1, WP_082739682.1, WP_067190293.1, WP_067189412.1, WP_067191029.1, WP_067189804.1, WP_067187926.1, WP_067189154.1, WP_067190785.1, WP_067190297.1